Organism: Xylaria hypoxylon. Proteins placed by automatic annotation (unreviewed entries).

Other members. Genes: E0Z10_g3825 (A0A4Z0Z0Q4)

Pathway: pyridoxal 5'-phosphate salvage (cofactor metabolism) in Xylaria hypoxylon.
